Iron-sulfur cluster biosynthesis in Rodentibacter mrazii

Class: Cofactor biosynthesis. Proteins placed by automatic annotation (unreviewed entries).

Member: cysteine desulfurase (EC 2.8.1.7). Genes: iscS (BKK47_02315, A0A1V3IIL0)
  (sulfur carrier)-H + L-cysteine = (sulfur carrier)-SH + L-alanine [RHEA:43892]
